Integrated stress response (ISR) signaling pathway - Pseudomonas cucumis
KEGG pathway pcuc04156
Organism: Pseudomonas cucumis (Prokaryotes > Bacteria > other Gammaproteobacteria > Pseudomonas)
The steps and any description are KEGG's general ones. This genome's genes are matched to them by orthology.
Only part of this genome's gene assignments is listed here.
Class: Cellular Processes > Cell growth and death

[Genes]
  dnaK (PSH97_03610): molecular chaperone DnaK [K04043]
  PSH97_24690: Hsp70 family protein [K04043]
  groL (PSH97_17800): chaperonin GroEL [K04077; EC 5.6.1.7]
  groL (PSH97_22075): chaperonin GroEL [K04077; EC 5.6.1.7]
  htpG (PSH97_08375): molecular chaperone HtpG [K04079]
  PSH97_26965: gamma-glutamylcyclotransferase [K07232; EC 4.3.2.7]
